Organism: Solanum lycopersicum
Source: TomatoCyc table of 20230103 (computationally predicted pathway/genome database)

Reaction steps:
1. H+ + sulfate + ATP => adenosine 5'-phosphosulfate + diphosphate (EC 2.7.7.4)
   enzyme: sulfate adenylyltransferase, encoded by Solyc03g005250.5, Solyc03g005260.3, Solyc09g082860.3
2. adenosine 5'-phosphosulfate + 2 glutathione => 2 H+ + sulfite + AMP + glutathione disulfide (EC 1.8.4.9)
   no enzyme is linked to this step in the database
3. sulfite + 6 reduced ferredoxin [iron-sulfur] cluster + 8 H+ => hydrogen sulfide + 6 oxidized ferredoxin [iron-sulfur] cluster + 3 H2O (EC 1.8.7.1)
   enzyme: octaheme sulfite reductase, encoded by Solyc11g065620.2

Genes (4): Solyc03g005250, Solyc03g005260, Solyc09g082860, Solyc11g065620

This is the pathway assimilatory sulfate reduction II

Identifier: SULFMETII-PWY
Synonyms: sulfur metabolism; sulfur assimilation
Pathway class: Assimilatory Sulfate Reduction
Linked pathways: adenosine 5'-phosphosulfate -> sulfate activation for sulfonation; hydrogen sulfide -> L-cysteine biosynthesis I
Evidence in the reference record: computational

Summary (from the reference record of this pathway):
Plants serve as nutritional sulfur sources for animals. In higher plants, sulfur metabolism starts with sulfate which is acquired from soil by plant roots. The uptake of sulfate into roots and subsequent transport to leaves are mediated by sulfate transporter(s). Sulfate must be reduced before it can be incorporated into organic compounds. The reduction of sulfate to sulfide involves several intermediates. First, sulfur is activated to APS (adenosine 5'-phosphosulfate). Next, the activated form, APS, enters either the reductive sulfate assimilation pathway involving APS reductase and sulfite reductase, or the sulfation pathway involving APS kinase. The sulfation pathway is a minor pathway for sulfate assimilation. Its product PAPS is used as a sulfuryl donor in sulfotransferase reactions where a sulfate group is added to an oxygen moiety to form a sulfate ester bond. One example is the biosynthesis of glucosinolates. In the reductive assimilation pathway, sulfide is incorporated into cysteine, and later into methionine (L-methionine biosynthesis II), which are the two major sulfur-containing organic compounds in plants. Interesting points of the pathway enzymes: OAS thiol-lyase (OAS-TL) and serine acetyltransferase (SAT) can form an enzyme complex and the formation of the complex is thought to play an important role in enzyme regulation. In the complex form, SAT activity is high, whereas OAS-TL activity is low. When the complex dissociates, SAT becomes inactive and OAS-TL is more active. The formation of the complex is regulated by the concentration of OAS (O-acetylserine) and sulfide, where OAS triggers the dissociation of the complex and sulfide counteracts the effect of OAS. When sulfur supply is available, the enzyme complex forms and more OAS accumulate by active SAT. OAS is subsequently converted to cysteine by free, unbound OAS-TL which is in excess supply in the cell. When the plant is under deficient sulfur supply, OAS accumulates as a result. OAS triggers the dissociation of the complex and SAT becomes inactive to ensure no additional OAS is generated. Regulation of the pathway: In addition to the above mentioned enzyme regulation mechanism, sulfate assimilation is developmentally regulated. The highest activities of sulfate assimilation enzymes are found in growing tissues including young leaves and root tips where there is a high demand for cysteine and metionine for protein biosynthesis. The pathway is also regulated by supply of the reductants, glutathione for APS reductase and ferredoxin for sulfite reductase. In photosynthetic leaves, photosynthesis is the ultimate source of electrons. In leaves, the activity of sulfite reductase was shown directly linked to circadian phasing. Gene expression of sulfate assimilation enzymes is also found induced by sulfur deficiency conditions, exposure of plants to heavy metals, and oxidative stress. See more in reviews[PMID 16307301].
